MapMan bin: External stimuli response > pathogen > effector-triggered immunity (ETI) network
Species: Sequoiadendron giganteum
Database: MapMan bin assignment (PLAZA 5.0)
Identifier: 26.9.2
Parent bin: External stimuli response > pathogen
Child terms with annotated genes: External stimuli response > pathogen > effector-triggered immunity (ETI) network > TNL-mediated effector-triggered immunity (42); External stimuli response > pathogen > effector-triggered immunity (ETI) network > RIN4-RPM1 immune signalling (1); External stimuli response > pathogen > effector-triggered immunity (ETI) network > EDS1-PAD4/SAG101 signalling heterodimers (32); External stimuli response > pathogen > effector-triggered immunity (ETI) network > co-regulatory protein (RAR1) (1); External stimuli response > pathogen > effector-triggered immunity (ETI) network > immunity suppressor protein (SOBER/TIPSY) (1)

External stimuli response > pathogen > effector-triggered immunity (ETI) network > TNL-mediated effector-triggered immunity (42):
SEGI_00731, SEGI_00746, SEGI_03084, SEGI_03576, SEGI_04239, SEGI_06047, SEGI_06560, SEGI_06831, SEGI_09169, SEGI_09241, SEGI_09857, SEGI_10009, SEGI_10837, SEGI_12021, SEGI_13225, SEGI_17730, SEGI_18969, SEGI_19028, SEGI_19059, SEGI_19689, SEGI_19773, SEGI_20355, SEGI_22312, SEGI_23535, SEGI_25128,
SEGI_25902, SEGI_26111, SEGI_27236, SEGI_28095, SEGI_29874, SEGI_30471, SEGI_34007, SEGI_34051, SEGI_34482, SEGI_34849, SEGI_35225, SEGI_35254, SEGI_38378, SEGI_39285, SEGI_39551, SEGI_39610, SEGI_40279

External stimuli response > pathogen > effector-triggered immunity (ETI) network > RIN4-RPM1 immune signalling (1):
SEGI_23091

External stimuli response > pathogen > effector-triggered immunity (ETI) network > EDS1-PAD4/SAG101 signalling heterodimers (32):
SEGI_29855, SEGI_39989, SEGI_38916, SEGI_02349, SEGI_35772, SEGI_38167, SEGI_02757, SEGI_20506, SEGI_09942, SEGI_33769, SEGI_12797, SEGI_27768, SEGI_08774, SEGI_35196, SEGI_28514, SEGI_41501, SEGI_03270, SEGI_05870, SEGI_17686, SEGI_20099, SEGI_13315, SEGI_02560, SEGI_25556, SEGI_08766, SEGI_01095,
SEGI_07447, SEGI_05598, SEGI_19595, SEGI_37097, SEGI_23801, SEGI_40138, SEGI_35292

External stimuli response > pathogen > effector-triggered immunity (ETI) network > co-regulatory protein (RAR1) (1):
SEGI_28069

External stimuli response > pathogen > effector-triggered immunity (ETI) network > immunity suppressor protein (SOBER/TIPSY) (1):
SEGI_30686
